Predicted complex ACADS-PATE1-PDHA2-SEC22C
Organism: Homo sapiens
Complex Portal accession: CPX-17160

Components:
1. ACADS (Short-chain specific acyl-CoA dehydrogenase, mitochondrial, UniProt P16219)
2. PDHA2 (Pyruvate dehydrogenase E1 component subunit alpha, testis-specific form, mitochondrial, UniProt P29803)
3. PATE1 (Prostate and testis expressed protein 1, UniProt Q8WXA2)
4. SEC22C (Vesicle-trafficking protein SEC22c, UniProt Q9BRL7)

hu.MAP: huMAP3_13797.1
Evidence: machine learning method evidence used in automatic assertion (ECO:0008004)